Pathway: Terpenoid backbone biosynthesis - Capnocytophaga ochracea
KEGG pathway coc00900
Organism: Capnocytophaga ochracea (Prokaryotes > Bacteria > Bacteroidota > Capnocytophaga)
Genes are placed on KEGG's reference pathway by orthology. The organism may not use every step.
Only part of this genome's gene assignments is listed here.
Class: Metabolism > Metabolism of terpenoids and polyketides

[C10-C20 isoprenoid biosynthesis, bacteria (module M00364, complete in this genome)]
1. Dimethylallyl diphosphate + Isopentenyl diphosphate => Geranyl diphosphate. Dimethylallyl diphosphate + Isopentenyl diphosphate <=> Diphosphate + Geranyl diphosphate (R01658, EC 2.5.1.1). Catalysed by geranylgeranyl diphosphate synthase, type II: Coch_1844.
2. Geranyl diphosphate + Isopentenyl diphosphate => trans,trans-Farnesyl diphosphate. Geranyl diphosphate + Isopentenyl diphosphate <=> Diphosphate + trans,trans-Farnesyl diphosphate (R02003, EC 2.5.1.10). Catalysed by geranylgeranyl diphosphate synthase, type II: Coch_1844.
3. trans,trans-Farnesyl diphosphate + Isopentenyl diphosphate => Geranylgeranyl diphosphate. trans,trans-Farnesyl diphosphate + Isopentenyl diphosphate <=> Diphosphate + Geranylgeranyl diphosphate (R02061, EC 2.5.1.29). Catalysed by geranylgeranyl diphosphate synthase, type II: Coch_1844.

[Further reactions]
- (S)-3-Hydroxy-3-methylglutaryl-CoA <=> (R)-Mevalonate. (R)-Mevalonate + CoA + 2 NAD+ <=> (S)-3-Hydroxy-3-methylglutaryl-CoA + 2 NADH + 2 H+ (R02081, EC 1.1.1.88). Catalysed by hydroxymethylglutaryl-CoA reductase: Coch_1037.
- (R)-Mevalonate => (R)-5-Phosphomevalonate. ATP + (R)-Mevalonate <=> ADP + (R)-5-Phosphomevalonate (R02245, EC 2.7.1.36). Catalysed by mevalonate kinase: Coch_0622.
- Isopentenyl diphosphate <=> Dimethylallyl diphosphate (R01123, EC 5.3.3.2). Catalysed by isopentenyl-diphosphate Delta-isomerase: Coch_2043.
- D-Glyceraldehyde 3-phosphate + Pyruvate <=> 1-Deoxy-D-xylulose 5-phosphate. Pyruvate + D-Glyceraldehyde 3-phosphate <=> 1-Deoxy-D-xylulose 5-phosphate + CO2 (R05636, EC 2.2.1.7). Catalysed by 1-deoxy-D-xylulose-5-phosphate synthase: Coch_1331.
- (R)-5-Diphosphomevalonate => Isopentenyl diphosphate. ATP + (R)-5-Diphosphomevalonate <=> ADP + Orthophosphate + Isopentenyl diphosphate + CO2 (R01121, EC 4.1.1.33). Catalysed by diphosphomevalonate decarboxylase: Coch_0497.
- trans,trans-Farnesyl diphosphate => di-trans,poly-cis-Undecaprenyl diphosphate. trans,trans-Farnesyl diphosphate + 8 Isopentenyl diphosphate <=> di-trans,poly-cis-Undecaprenyl diphosphate + 8 Diphosphate (R06447, EC 2.5.1.31). Catalysed by undecaprenyl diphosphate synthase: Coch_1356.
- trans,trans-Farnesyl diphosphate => all-trans-Octaprenyl diphosphate. trans,trans-Farnesyl diphosphate + 5 Isopentenyl diphosphate <=> all-trans-Octaprenyl diphosphate + 5 Diphosphate (R09248, EC 2.5.1.90). Catalysed by octaprenyl-diphosphate synthase: Coch_2084.

[Modules complete in this genome]
- C10-C20 isoprenoid biosynthesis, bacteria (M00364)
